Homologous recombination - Paracoccus stylophorae
KEGG pathway pstl03440
Organism: Paracoccus stylophorae (Prokaryotes > Bacteria > Alphaproteobacteria > Paracoccus)
The steps and any description are KEGG's general ones. This genome's genes are matched to them by orthology.
Class: Genetic Information Processing > Replication and repair

Genes
* recJ (JHW45_13780): single-stranded-DNA-specific exonuclease RecJ [K07462; EC 3.1.-.-]
* ssb (JHW45_05465): single-stranded DNA-binding protein [K03111]
* recF (JHW45_00015): DNA replication/repair protein RecF [K03629]
* recO (JHW45_03175): DNA repair protein RecO [K03584]
* recR (JHW45_10205): recombination protein RecR [K06187]
* recA (JHW45_05485): recombinase RecA [K03553]
* polA (JHW45_13880): DNA polymerase I [K02335; EC 2.7.7.7]
* ruvA (JHW45_13220): Holliday junction branch migration protein RuvA [K03550]
* ruvB (JHW45_13210): Holliday junction branch migration DNA helicase RuvB [K03551; EC 5.6.2.4]
* ruvC (JHW45_13225): crossover junction endodeoxyribonuclease RuvC [K01159; EC 3.1.21.10]
* recG (JHW45_05810): ATP-dependent DNA helicase RecG [K03655; EC 5.6.2.4]
* dnaE (JHW45_13260): DNA polymerase III subunit alpha [K02337; EC 2.7.7.7]
* JHW45_00010: DNA polymerase III subunit beta [K02338; EC 2.7.7.7]
* JHW45_00620: DNA polymerase III subunit delta [K02340; EC 2.7.7.7]
* JHW45_04240: DNA polymerase III subunit delta' [K02341; EC 2.7.7.7]
* JHW45_08650: 3'-5' exonuclease [K02342; EC 2.7.7.7]
* dnaQ (JHW45_00385): DNA polymerase III subunit epsilon [K02342; EC 2.7.7.7]
* JHW45_13945: DNA polymerase III subunit chi [K02339; EC 2.7.7.7]
* JHW45_02955: primosomal protein N' [K04066; EC 5.6.2.4]
